Organism: Aquipseudomonas ullengensis. Proteins placed by automatic annotation (unreviewed entries).

Sub-pathway: L-serine from 3-phospho-D-glycerate
Step 1 of 3: phosphoglycerate dehydrogenase (EC 1.1.1.95); 2-oxoglutarate reductase (EC 1.1.1.399). Genes: serA (H3H51_18075, A0A7W4QEA2)
  (2R)-3-phosphoglycerate + NAD(+) = 3-phosphooxypyruvate + NADH + H(+) [RHEA:12641]
  (R)-2-hydroxyglutarate + NAD(+) = 2-oxoglutarate + NADH + H(+) [RHEA:49612]
Step 2 of 3: phosphoserine transaminase (EC 2.6.1.52). Genes: serC (H3H51_08110, A0A7W4QA18)
  O-phospho-L-serine + 2-oxoglutarate = 3-phosphooxypyruvate + L-glutamate [RHEA:14329]
  4-(phosphooxy)-L-threonine + 2-oxoglutarate = (R)-3-hydroxy-2-oxo-4-phosphooxybutanoate + L-glutamate [RHEA:16573]
Step 3 of 3: phosphoserine phosphatase (EC 3.1.3.3). Genes: serB (H3H51_01835, A0A7W4LIL4)
  O-phospho-D-serine + H2O = D-serine + phosphate [RHEA:24873]
  O-phospho-L-serine + H2O = L-serine + phosphate [RHEA:21208]

Pathway: L-serine biosynthesis (amino-acid biosynthesis) in Aquipseudomonas ullengensis.
